VIP
Organism: Sus scrofa
Protein name: VIP peptides (Fragment)

Receptors in cell-cell communication lists:
ADCYAP1R1: listed by ConnectomeDB2025; inferred from the human pair; PMID 10583729, 8146174
NPR3: listed by ConnectomeDB2025; inferred from the human pair; PMID 16723209
SCTR: listed by ConnectomeDB2025; inferred from the human pair; PMID 1646711
VIPR1 (Vasoactive intestinal polypeptide receptor 1): listed by ConnectomeDB2025; inferred from the human pair; PMID 10801840, 11027527, 11931347, 15247290, 16930633, 8074647, 8390245, 8791009, 9152366, 9437714, 9454823, 9726637, 9928018
VIPR2: listed by ConnectomeDB2025; inferred from the human pair; PMID 10570056, 10801840, 11931347, 16930633, 9152366, 9437714, 9454823, 9726637, 9928018